One subsystem of EMBL GEMs Clostridium estertheticum subsp estertheticum DSM 8809, a genome-scale metabolic model of Clostridium estertheticum subsp estertheticum DSM 8809: 4 reactions and 2 genes.
The model file names no subsystems; reactions are grouped by the subsystem or pathway that their identifiers have in BiGG, VMH, KEGG or MetaCyc, so a group may be only a fragment of its pathway.

1. Galactose 1 phosphate uridylyltransferase, EC 2.7.7.64
   Alpha-D-Galactose 1-phosphate + H+ + UTP ⇌ Diphosphate + UDPgalactose  (cytosol)
   Genes: galT [WP_071613858_1]

2. Raffinose galactohydrolase, EC 3.2.1.22
   H2O + Raffinose → D-Galactose + Sucrose  (cytosol)
   Genes: LL032_RS20100 [WP_071612740_1]

3. Beta-glucuronidase (tryptophanyl)
   H2O + Tryptophanyl-beta-D-glucuronide → D-Glucuronate + H+ + L-Tryptophan  (cytosol)

4. Glucuronosyltransferase (tryptophanyl)
   L-Tryptophan + UDP-D-glucuronate ⇌ UDP + Tryptophanyl-beta-D-glucuronide  (cytosol)

Subsystem: Galactose metabolism